Clusters of the STRING functional association network
Organism: Bifidobacterium bifidum
Each line gives the genes, then the name.

RY70_1551, RY70_1552, RY70_1553, RY70_1554, RY70_1556 -> Mixed, incl. DDE transposase sub-family, and Response to pH
MscS, RY70_360, RY70_361, RY70_363, RY70_364, RY70_365 -> Mixed, incl. Mechanosensitive ion channel activity, and Response to pH
RY70_573, RY70_574, RY70_575, YmdC, RY70_676, ybaK -> Mixed, incl. Phosphotransferase enzyme family, and Aminoacyl-tRNA editing domain
RY70_1813, RY70_1814, RY70_1815, RY70_490, MutY, RY70_492, RY70_495 -> Mixed, incl. Mismatch base pair DNA N-glycosylase activity, and Transition metal ion transmembrane transporter activity
RY70_1124, RY70_1125, RY70_1231, RY70_1232, RY70_647, dtd -> Mixed, incl. D-amino acid metabolic process, and Short-chain dehydrogenase/reductase SDR
RY70_1158, RY70_1159, RY70_1160, RY70_1161, Tnp, RY70_1163, RY70_1165, RY70_1166, RY70_1167, RY70_1632, MenA, RY70_379, RY70_380, RY70_381, DinJ, HpaIM, RY70_384, RY70_385, RY70_386, RY70_387, TipA, DinJ-2, RY70_512, LexA -> Mixed, incl. RelB antitoxin, and Transposase activity
RY70_379, RY70_380, RY70_381, DinJ, HpaIM, RY70_384, RY70_385, RY70_386, RY70_387, TipA, LexA -> Mixed, incl. RelB antitoxin, and Peptidase S24-like
RY70_379, RY70_380, RY70_381, DinJ, RY70_384 -> RelB antitoxin, and Transposase activity
RY70_1158, RY70_1159, RY70_1160, RY70_1161, Tnp, RY70_1163 -> Mixed, incl. PUA-like superfamily, and Carbon-nitrogen hydrolase
rlmN, frr, pyrH, miaA, miaB -> Elp3/MiaA/NifB-like, radical SAM core domain, and CTP metabolic process
RY70_1034, RY70_1035, RY70_1036, RY70_1367, RY70_1368, Fic-2, XerC, RY70_1371, RY70_1372, RY70_1373, RY70_1648, RY70_1649, XerC-2, RY70_177, RY70_395, RY70_396, RY70_397, RY70_398, RY70_399, RY70_400, RY70_595, RY70_596, sacA, RY70_599 -> Mixed, incl. DNA integration, and Hydrolase activity, hydrolyzing O-glycosyl compounds
RY70_1367, RY70_1368, Fic-2, XerC, RY70_1371, RY70_1372, RY70_1373, XerC-2, RY70_177, RY70_595, RY70_596, sacA, RY70_599 -> Mixed, incl. Pfam phage integrase family, and Regulation of cell division
XerC, RY70_1371, RY70_1372, RY70_1373, XerC-2, RY70_177 -> Pfam phage integrase family, and RelB antitoxin
RY70_1648, RY70_395, RY70_396, RY70_397, RY70_398, RY70_399, RY70_400 -> Mixed, incl. Nitroreductase family, and Sodium:dicarboxylate symporter family
RY70_110, RY70_111, RY70_120, RY70_121, RY70_122, RY70_123, RY70_124, RY70_125, RY70_127, RY70_128, RY70_136, RY70_137, RY70_138, RY70_1600, RY70_1601, RY70_1602, RY70_174, RY70_175, RY70_1770, RY70_229, RY70_230, RY70_231, RY70_232, RY70_233, RY70_239, RY70_240, RY70_241, RY70_242, RY70_243, RY70_27, RY70_895, MobA-2, RY70_898, RY70_899, EcoRIM, RY70_901, RY70_902 -> Mixed, incl. DNA integration, and Transposition
RY70_110, RY70_111, RY70_120, RY70_121, RY70_122, RY70_123, RY70_124, RY70_125, RY70_127, RY70_128, RY70_136, RY70_137, RY70_138, RY70_174, RY70_175, RY70_229, RY70_230, RY70_231, RY70_232, RY70_233, RY70_239, RY70_240, RY70_241, RY70_242, RY70_243, MobA-2, RY70_898, RY70_899, EcoRIM, RY70_901, RY70_902 -> Mixed, incl. Transposition, and DNA integration
RY70_120, RY70_121, RY70_122, RY70_123, RY70_124, RY70_125, RY70_136, RY70_137, RY70_174, RY70_175, RY70_239, RY70_240, RY70_241, RY70_242, RY70_243, MobA-2, RY70_898, RY70_899, EcoRIM, RY70_901, RY70_902 -> Mixed, incl. DDE transposase retroviral integrase sub-family, and Transposase activity
RY70_120, RY70_121, RY70_122, RY70_123, RY70_124, RY70_125, RY70_136, RY70_137, MobA-2, RY70_898, RY70_899, EcoRIM, RY70_901, RY70_902 -> Mixed, incl. Transposase, and DDE transposase retroviral integrase sub-family
RY70_121, RY70_122, RY70_123, RY70_124, RY70_125 -> Mixed, incl. Transposase, and Helix-turn-helix XRE-family like proteins
MobA-2, RY70_898, RY70_899, EcoRIM, RY70_901, RY70_902 -> Mixed, incl. Transposase, and Integrase, catalytic core
RY70_175, RY70_239, RY70_240, RY70_241, RY70_242, RY70_243 -> Mixed, incl. DNA-binding HTH domain, TetR-type, and DDE transposase retroviral integrase sub-family
RY70_138, RY70_229, RY70_230, RY70_231, RY70_232, RY70_233 -> Mixed, incl. DDE transposase sub-family, and Concanavalin A-like lectin/glucanases superfamily
thrS, leuS, tyrS, ileS, proS, lysS, serS, valS, metG, gltX, argS, RY70_349, GluQ, RY70_351, cysS_1, hisS, aspS -> tRNA aminoacylation
thrS, leuS, tyrS, ileS, proS, lysS, serS, valS, metG, gltX, argS, cysS_1 -> tRNA aminoacylation for protein translation
leuS, ileS, proS, metG, gltX, argS -> Aminoacyl-tRNA synthetase, class Ia, anticodon-binding, and tRNA synthetases class I (E and Q), catalytic domain
RY70_196, RY70_197, RY70_198, RY70_199, RY70_200 -> Uncharacterized
wecA, rimN, RY70_1532, HemK, prfA -> Mixed, incl. RF-1 domain, and Glycosyl transferase family 4
parA, gyrB_1, Rho, RY70_404, ParB, Soj, GidB, Jag, OxaA, RY70_47, RnpA, DnaA, RecF, gyrB_2, gyrA -> Mixed, incl. DNA negative supercoiling activity, and Protein carrier chaperone
parA, gyrB_1, DnaA, RecF, gyrB_2, gyrA -> DNA negative supercoiling activity, and DNA replication initiation
Rho, RY70_404, Jag, OxaA, RY70_47, RnpA -> Protein carrier chaperone, and K homology domain-like, alpha/beta
RY70_577, prfB, ftsE, FtsX, RY70_584 -> Mixed, incl. RF-1 domain, and ABC transporter, lipoprotein release, LolD-like
dnaJ, HrcA, clpX, clpP1, clpP2, RY70_143, fur, adh_2, qmcA, Nox, RY70_1544, hflB_3, msrB, groES, degP_2, fprA, htpX, HspR, DnaJ, grpE_2, dnaK_1, NodB, maf, clpB, RY70_401, TrxB, trxC, SirA, ftsH, RY70_697, groEL, clpC, dps_1, ahpC, trxB1 -> Mixed, incl. Chaperone, and Endopeptidase activity
dnaJ, HrcA, clpX, clpP1, clpP2, RY70_143, fur, adh_2, qmcA, Nox, RY70_1544, hflB_3, groES, degP_2, HspR, DnaJ, grpE_2, dnaK_1, clpB, RY70_401, TrxB, trxC, SirA, ftsH, groEL, clpC, dps_1, ahpC, trxB1 -> Mixed, incl. Chaperone, and Cellular homeostasis
dnaJ, HrcA, clpX, clpP1, clpP2, RY70_143, qmcA, hflB_3, groES, degP_2, HspR, DnaJ, grpE_2, dnaK_1, clpB, RY70_401, ftsH, groEL, clpC -> Mixed, incl. Chaperone, and ATP-dependent peptidase activity
dnaJ, HrcA, groES, HspR, DnaJ, grpE_2, dnaK_1, clpB, groEL, clpC -> Chaperone, and HTH domain
HrcA, groES, grpE_2, dnaK_1, groEL -> Protein folding chaperone, and HTH domain
RY70_143, qmcA, hflB_3, degP_2, ftsH -> AAA ATPase, AAA+ lid domain, and Serine-type endopeptidase activity
fur, adh_2, Nox, RY70_1544, TrxB, trxC, SirA, dps_1, ahpC, trxB1 -> Redox-active center, and Cellular homeostasis
TrxB, trxC, dps_1, ahpC, trxB1 -> Redox-active center, and Response to superoxide
pnp, Rng, LepB, RnhB, rnj -> Ribosomal protein S1-like RNA-binding domain, and Endoribonuclease activity
